Histidine metabolism - Artibeus jamaicensis (Jamaican fruit-eating bat)
KEGG pathway ajm00340
Organism: Artibeus jamaicensis (Jamaican fruit-eating bat) (Eukaryotes > Animals > Mammals > Chiroptera)
Genes are placed on KEGG's reference pathway by orthology. The organism may not use every step.
Class: Metabolism > Amino acid metabolism

## Histidine degradation, histidine => N-formiminoglutamate => glutamate (module M00045, complete in this genome)
1) L-Histidine => Urocanate. L-Histidine <=> Urocanate + Ammonia (R01168, EC 4.3.1.3). Catalysed by histidine ammonia-lyase: HAL (119060215).
2) Urocanate => 4-Imidazolone-5-propanoate. 4-Imidazolone-5-propanoate <=> Urocanate + H2O (R02914, EC 4.2.1.49). Catalysed by urocanate hydratase: UROC1 (119055406).
3) 4-Imidazolone-5-propanoate => N-Formimino-L-glutamate. 4-Imidazolone-5-propanoate + H2O <=> N-Formimino-L-glutamate (R02288, EC 3.5.2.7). Catalysed by imidazolonepropionase: AMDHD1 (119060535).
4) N-Formimino-L-glutamate => N-Formyl-L-glutamate. Reaction R02286. No gene is listed for this step.
5) N-Formyl-L-glutamate => L-Glutamate. Reaction R00525. No gene is listed for this step.
Alternative to steps 4-5: N-Formimino-L-glutamate <=> L-Glutamate. 5-Formiminotetrahydrofolate + L-Glutamate <=> Tetrahydrofolate + N-Formimino-L-glutamate (R02287, EC 2.1.2.5). Catalysed by glutamate formiminotransferase / formiminotetrahydrofolate cyclodeaminase: FTCD (119058765).

## Further reactions
N(pi)-Methyl-L-histidine => beta-Alanyl-N(pi)-methyl-L-histidine. ATP + N(pi)-Methyl-L-histidine + beta-Alanine <=> ADP + Orthophosphate + beta-Alanyl-N(pi)-methyl-L-histidine (R03286, EC 6.3.2.11). Catalysed by carnosine synthase: CARNS1 (119041869).
beta-Alanyl-N(pi)-methyl-L-histidine => N(pi)-Methyl-L-histidine. beta-Alanyl-N(pi)-methyl-L-histidine + H2O <=> beta-Alanine + N(pi)-Methyl-L-histidine (R03288, EC 3.4.13.20). Catalysed by beta-Ala-His dipeptidase: CNDP1 (119049620).
Imidazole-4-acetaldehyde => Imidazole-4-acetate. Imidazole-4-acetaldehyde + NAD+ + H2O <=> Imidazole-4-acetate + NADH + H+ (R04065, EC 1.2.1.3). Catalysed by aldehyde dehydrogenase (NAD+): ALDH2 (119040455), ALDH1B1 (119045915), ALDH16A1 (119046009), 119046193, 119053672, 119054297, ALDH3A2 (119064287); aldehyde dehydrogenase family 9 member A1: ALDH9A1 (119065427); aldehyde dehydrogenase family 7 member A1: ALDH7A1 (119044019).
N-Formyl-L-aspartate => L-Aspartate. N-Formyl-L-aspartate + H2O <=> Formate + L-Aspartate (R00526, EC 3.5.1.15). Catalysed by aspartoacylase: ASPA (119040164).
L-Histidine => Carnosine. ATP + L-Histidine + beta-Alanine <=> ADP + Orthophosphate + Carnosine (R01164, EC 6.3.2.11). Catalysed by carnosine synthase: CARNS1.
Carnosine => L-Histidine. Carnosine + H2O <=> beta-Alanine + L-Histidine (R01166, EC 3.4.13.18, 3.4.13.20). Catalysed by beta-Ala-His dipeptidase: CNDP1; cytosolic nonspecific dipeptidase: CNDP2 (119049609).
L-Histidine => Histamine. L-Histidine <=> Histamine + CO2 (R01167, EC 4.1.1.22). Catalysed by histidine decarboxylase: HDC (119057623).
Histamine => Imidazole-4-acetaldehyde. Histamine + Oxygen + H2O <=> Imidazole-4-acetaldehyde + Ammonia + Hydrogen peroxide (R02150, EC 1.4.3.22). Catalysed by diamine oxidase: AOC1 (119039221).
Histamine => N-Methylhistamine. S-Adenosyl-L-methionine + Histamine <=> S-Adenosyl-L-homocysteine + N-Methylhistamine (R02155, EC 2.1.1.8). Catalysed by histamine N-methyltransferase: HNMT (119040294).
N-Methylhistamine => Methylimidazole acetaldehyde. N-Methylhistamine + H2O + Oxygen <=> Methylimidazole acetaldehyde + Ammonia + Hydrogen peroxide (R04674, EC 1.4.3.22, 1.4.3.4). Catalysed by monoamine oxidase: MAOB (119042157), MAOA (119042158); diamine oxidase: AOC1.
Methylimidazole acetaldehyde => Methylimidazoleacetic acid. Methylimidazole acetaldehyde + NAD+ + H2O <=> Methylimidazoleacetic acid + NADH + H+ (R04996, EC 1.2.1.5). Catalysed by aldehyde dehydrogenase (NAD(P)+): 119041819, ALDH3B1 (119041914), ALDH3A1 (119064556).
Carnosine => beta-Alanyl-N(pi)-methyl-L-histidine. S-Adenosyl-L-methionine + Carnosine <=> S-Adenosyl-L-homocysteine + beta-Alanyl-N(pi)-methyl-L-histidine (R02144, EC 2.1.1.22). Catalysed by carnosine N-methyltransferase: CARNMT1 (119045579).

## Modules complete in this genome
Histidine degradation, histidine => N-formiminoglutamate => glutamate (M00045)
